Sphingolipid metabolism - Runella slithyformis
KEGG pathway rsi00600
Organism: Runella slithyformis (Prokaryotes > Bacteria > Bacteroidota > Runella)
Genes are placed on KEGG's reference pathway by orthology. The organism may not use every step.
Class: Metabolism > Lipid metabolism

Ceramide biosynthesis (module M00094, partly present):
(1) Palmitoyl-CoA + L-Serine => 3-Dehydrosphinganine. Palmitoyl-CoA + L-Serine <=> 3-Dehydrosphinganine + CoA + CO2 (R01281, EC 2.3.1.50). Catalysed by serine palmitoyltransferase: Runsl_0884.
(2) 3-Dehydrosphinganine => Sphinganine. Sphinganine + NADP+ <=> 3-Dehydrosphinganine + NADPH + H+ (R02978, EC 1.1.1.102). Catalysed by 3-dehydrosphinganine reductase: Runsl_2812.
(3) Sphinganine => Dihydroceramide. Reaction R06517. No gene is listed for this step.
(4) Dihydroceramide => N-Acylsphingosine. Reaction R06519. No gene is listed for this step.

Further reactions:
* 3-Dehydrosphinganine => Oxidized ceramide. 3-Dehydrosphinganine + Acyl-CoA <=> Oxidized ceramide + CoA (R13552, EC 2.3.1.-). Catalysed by bacterial ceramide synthase: Runsl_0885.
* Oxidized ceramide <=> Dihydroceramide (R13564, EC 1.-.-.-). Catalysed by ceramide reductase: Runsl_0886.
* Digalactosylceramide => Galactosylceramide. Digalactosylceramide + H2O <=> Galactosylceramide + D-Galactose (R04019, EC 3.2.1.22). Catalysed by alpha-galactosidase: Runsl_4212.
* Glucosylceramide => N-Acylsphingosine. Glucosylceramide + H2O <=> D-Glucose + N-Acylsphingosine (R01498, EC 3.2.1.45). Catalysed by glucosylceramidase: Runsl_2268.
* Lactosylceramide => Glucosylceramide. Lactosylceramide + H2O <=> Glucosylceramide + D-Galactose (R03355, EC 3.2.1.23). Catalysed by beta-galactosidase: Runsl_2105.
* Gangliotriaosylceramide-II3 sulfate => Lactosylceramide sulfate. Gangliotriaosylceramide-II3 sulfate + H2O <=> Lactosylceramide sulfate + N-Acetyl-D-galactosamine (R12963, EC 3.2.1.52). Catalysed by hexosaminidase: Runsl_1822, Runsl_2797, Runsl_3458, Runsl_3880.
* GM4 => Galactosylceramide. Galactosylceramide + N-Acetylneuraminate <=> GM4 + H2O (R04018, EC 3.2.1.18). Catalysed by sialidase-1: Runsl_0157.
* Globoside => alpha-D-Galactosyl-(1->4)-beta-D-galactosyl-(1->4)-beta-D-glucosyl-(1<->1)-ceramide. alpha-D-Galactosyl-(1->4)-beta-D-galactosyl-(1->4)-beta-D-glucosyl-(1<->1)-ceramide + N-Acetyl-D-galactosamine <=> Globoside + H2O (R04184, EC 3.2.1.52). Catalysed by hexosaminidase: Runsl_1822, Runsl_2797, Runsl_3458, Runsl_3880.
* alpha-D-Galactosyl-(1->4)-beta-D-galactosyl-(1->4)-beta-D-glucosyl-(1<->1)-ceramide => Lactosylceramide. alpha-D-Galactosyl-(1->4)-beta-D-galactosyl-(1->4)-beta-D-glucosyl-(1<->1)-ceramide + H2O <=> D-Galactose + Lactosylceramide (R03618, EC 3.2.1.22). Catalysed by alpha-galactosidase: Runsl_4212.
* N-Acetyl-D-galactosaminyl-(N-acetylneuraminyl)-D-galactosyl-D-glucosylceramide => GM3. N-Acetyl-D-galactosaminyl-(N-acetylneuraminyl)-D-galactosyl-D-glucosylceramide + H2O <=> GM3 + N-Acetyl-D-galactosamine (R04586, EC 3.2.1.52). Catalysed by hexosaminidase: Runsl_1822, Runsl_2797, Runsl_3458, Runsl_3880.
* GM3 => Lactosylceramide. Lactosylceramide + N-Acetylneuraminate <=> GM3 + H2O (R03491, EC 3.2.1.18). Catalysed by sialidase-1: Runsl_0157.
* GA2 => Lactosylceramide. GA2 + H2O <=> Lactosylceramide + N-Acetyl-D-galactosamine (R03492, EC 3.2.1.52). Catalysed by hexosaminidase: Runsl_1822, Runsl_2797, Runsl_3458, Runsl_3880.
* D-Glucosylsphingosine => Sphingosine. D-Glucosylsphingosine + H2O <=> D-Glucose + Sphingosine (R13178, EC 3.2.1.45). Catalysed by glucosylceramidase: Runsl_2268.
